Arginine and proline metabolism in Dorea longicatena ERR1203969
Subsystem of AGORA2 Dorea longicatena ERR1203969, a genome-scale metabolic model of Dorea longicatena ERR1203969, version 2.01. It holds 15 reactions and 20 genes.

1. 5-Aminopentanoate:lipoate oxidoreductase (cyclizing) (5APTLPO), EC 1.4.1.12, 1.21.4.1
   5-Aminopentanoate + Lipoate <-> dihydrolipoate + H+ + D-proline  (cytosol)
   Genes: (ERR1203969.contigs.RAST.CDS.1055 or ERR1203969.contigs.RAST.CDS.1054) or (ERR1203969.contigs.RAST.CDS.1057 or ERR1203969.contigs.RAST.CDS.1056 or ERR1203969.contigs.RAST.CDS.1108 or ERR1203969.contigs.RAST.CDS.1052) or (ERR1203969.contigs.RAST.CDS.1052 or ERR1203969.contigs.RAST.CDS.1057 or ERR1203969.contigs.RAST.CDS.1056 or ERR1203969.contigs.RAST.CDS.1108)

2. proline racemase (PROLR), EC 5.1.1.4
   L-proline <-> D-proline  (cytosol)
   Genes: ERR1203969.contigs.RAST.CDS.1050

3. 5-deoxyadenosine nuclosidase (5DOAN)
   5-Deoxyadenosine + H2O -> 5-deoxyribose + Adenine  (cytosol)

4. acetylornithine transaminase (ACOTA), EC 2.6.1.11
   N(2)-acetyl-L-ornithine + 2-Oxoglutarate <-> 2-acetamido-5-oxopentanoate + L-glutamate  (cytosol)
   Genes: ERR1203969.contigs.RAST.CDS.1999 or ERR1203969.contigs.RAST.CDS.1665

5. ornithine transacetylase (ORNTAC), EC 2.3.1.35
   N(2)-acetyl-L-ornithine + L-glutamate <-> N-acetyl-L-glutamate(2-) + Ornithine  (cytosol)
   Genes: ERR1203969.contigs.RAST.CDS.1667

6. acetylglutamate kinase (ACGK), EC 2.7.2.8
   N-acetyl-L-glutamate(2-) + ATP -> N-acetyl-L-gamma-glutamyl phosphate(3-) + ADP  (cytosol)
   Genes: ERR1203969.contigs.RAST.CDS.1666

7. ornithine cyclodeaminase (ORNCD), EC 4.3.1.12
   Ornithine -> Ammonium + L-proline  (cytosol)
   Genes: ERR1203969.contigs.RAST.CDS.1545

8. L-ProlineNADP+ 5-oxidoreductase (P5CRyr), EC 1.5.1.2
   NADP+ + L-proline <-> 1-Pyrroline-5-carboxylate + 2 H+ + NADPH  (cytosol)
   Genes: ERR1203969.contigs.RAST.CDS.2243 or ERR1203969.contigs.RAST.CDS.1779

9. Pyrroline-5-Carboxylate Reductase (P5CR), EC 1.5.1.2
   1-Pyrroline-5-carboxylate + 2 H+ + NADPH -> NADP+ + L-proline  (cytosol)

10. L-ProlineNAD+ 5-Oxidoreductase (PRO1x), EC 1.5.1.2, 1.5.99.8
   NAD+ + L-proline -> 1-Pyrroline-5-carboxylate + 2 H+ + NADH  (cytosol)
   Genes: ERR1203969.contigs.RAST.CDS.2243 or ERR1203969.contigs.RAST.CDS.1779

11. Carbamate kinase (CBMK)
   ATP + CO2 + Ammonium -> ADP + Carbamoyl phosphate + 2 H+  (cytosol)
   Genes: ERR1203969.contigs.RAST.CDS.2254

12. L-Erythro-4-Hydroxyglutamate:2-Oxoglutarate Aminotransferase (EHGLAT), EC 2.6.1.1
   2-Oxoglutarate + erythro-4-hydroxy-L-glutamate(1-) -> 4-hydroxy-2-oxoglutarate(2-) + L-glutamate  (cytosol)
   Genes: ERR1203969.contigs.RAST.CDS.1646 or ERR1203969.contigs.RAST.CDS.1831

13. 2-dehydro-3-deoxy-phosphogluconate aldolase (DDPGA), EC 4.1.2.14
   4-hydroxy-2-oxoglutarate(2-) <-> glyoxylate + Pyruvate  (cytosol)
   Genes: ERR1203969.contigs.RAST.CDS.1713 and ERR1203969.contigs.RAST.CDS.1713

14. Hydroxyproline dehydratase (HYPD)
   trans-4-hydroxy-L-proline -> 1-Pyrroline-5-carboxylate + H2O + H+  (cytosol)

15. methylthioadenosine nucleosidase (MTAN), EC 3.2.2.16
   5-Methylthioadenosine + H2O -> 5-Methylthio-D-ribose + Adenine  (cytosol)
   Genes: (ERR1203969.contigs.RAST.CDS.1748 or ERR1203969.contigs.RAST.CDS.2255) and (ERR1203969.contigs.RAST.CDS.1748 or ERR1203969.contigs.RAST.CDS.2255)

Genes: ERR1203969.contigs.RAST.CDS.1055, ERR1203969.contigs.RAST.CDS.1054, ERR1203969.contigs.RAST.CDS.1057, ERR1203969.contigs.RAST.CDS.1056, ERR1203969.contigs.RAST.CDS.1108, ERR1203969.contigs.RAST.CDS.1052, ERR1203969.contigs.RAST.CDS.1666, ERR1203969.contigs.RAST.CDS.1999, ERR1203969.contigs.RAST.CDS.1665, ERR1203969.contigs.RAST.CDS.2254, ERR1203969.contigs.RAST.CDS.1713, ERR1203969.contigs.RAST.CDS.1646, ERR1203969.contigs.RAST.CDS.1831, ERR1203969.contigs.RAST.CDS.1748, ERR1203969.contigs.RAST.CDS.2255, ERR1203969.contigs.RAST.CDS.1545, ERR1203969.contigs.RAST.CDS.1667, ERR1203969.contigs.RAST.CDS.2243, ERR1203969.contigs.RAST.CDS.1779, ERR1203969.contigs.RAST.CDS.1050